# Mannose type O-glycan biosynthesis - Anabaena cylindrica
KEGG pathway acy00515
Organism: Anabaena cylindrica (Prokaryotes > Bacteria > Cyanobacteriota > Anabaena)
The steps and any description are KEGG's general ones. This genome's genes are matched to them by orthology.
Class: Metabolism > Glycan biosynthesis and metabolism

[Reactions]
- Dolichyl phosphate D-mannose + [Protein]-L-serine => (Man)1 (Ser/Thr)1. Dolichyl phosphate D-mannose + [Protein]-L-serine <=> Dolichyl phosphate + G13027 (R07620, EC 2.4.1.109). Catalysed by dolichyl-phosphate-mannose-protein mannosyltransferase: Anacy_4085.
